MapMan bin: Phytohormone action > jasmonic acid > perception and signal transduction > receptor complex > component COI
Species: Salvia bowleyana
Database: MapMan bin assignment (PLAZA 5.0)
Identifier: 11.7.2.1.1
Parent bin: Phytohormone action > jasmonic acid > perception and signal transduction > receptor complex

Genes assigned to this bin (3):
- SalBow6G3067
- SalBow6G5954
- SalBow6G6630
